Urate degradation in Abrus precatorius

Class: Purine metabolism. Proteins placed by automatic annotation (unreviewed entries).

Sub-pathway: (S)-allantoin from urate
Step 1 of 3: factor independent urate hydroxylase (EC 1.7.3.3). Genes: LOC113871129 (A0A8B8M4Z7)
  urate + O2 + H2O = 5-hydroxyisourate + H2O2 [RHEA:21368]
